Organism: Helianthus annuus
Source: MapMan bin assignment (PLAZA 5.0)

Genes assigned to this bin (3):
- HanXRQChr12g0355141
- HanXRQChr12g0355211
- HanXRQChr12g0354251

MapMan bin: RNA processing > pre-mRNA splicing > spliceosome-associated non-snRNP factor activities > SMU splicing factor complex > component SMU2
Identifier: 16.2.6.10.2
Parent bin: RNA processing > pre-mRNA splicing > spliceosome-associated non-snRNP factor activities > SMU splicing factor complex
